# Protein modification > phosphorylation > TKL protein kinase superfamily > MLK protein kinase families > protein kinase (MLK-PP2C)

Organism: Aegilops tauschii
Source: MapMan bin assignment (PLAZA 5.0)

Genes assigned to this bin (1):
- AET3Gv20481000

Identifier: 18.4.1.31.3
Parent bin: Protein modification > phosphorylation > TKL protein kinase superfamily > MLK protein kinase families
